L-arginine biosynthesis in Acinetobacter schindleri NIPH 900

Class: Amino-acid biosynthesis. Proteins placed by automatic annotation (unreviewed entries).

Sub-pathway: N(2)-acetyl-L-ornithine from L-glutamate
Step 1 of 4: amino-acid N-acetyltransferase (EC 2.3.1.1). Genes: argA (F965_01220, N8WPV4)
  L-glutamate + acetyl-CoA = N-acetyl-L-glutamate + CoA + H(+) [RHEA:24292]
Step 1 of 4: amino-acid N-acetyltransferase (EC 2.3.1.1); glutamate N-acetyltransferase (EC 2.3.1.35). Genes: argJ (F965_02296, N8XU96)
  L-glutamate + acetyl-CoA = N-acetyl-L-glutamate + CoA + H(+) [RHEA:24292]
  N(2)-acetyl-L-ornithine + L-glutamate = N-acetyl-L-glutamate + L-ornithine [RHEA:15349]
Step 2 of 4: acetylglutamate kinase (EC 2.7.2.8). Genes: argB (F965_03256, N8XRS8)
  N-acetyl-L-glutamate + ATP = N-acetyl-L-glutamyl 5-phosphate + ADP [RHEA:14629]
Step 3 of 4: N-acetyl-gamma-glutamyl-phosphate reductase (EC 1.2.1.38). Genes: argC (F965_00666, N8WQR3)
  N-acetyl-L-glutamate 5-semialdehyde + phosphate + NADP(+) = N-acetyl-L-glutamyl 5-phosphate + NADPH + H(+) [RHEA:21588]
Step 4 of 4: acetylornithine transaminase (EC 2.6.1.11). Genes: argD (F965_02888, N8WIT4)
  N(2)-acetyl-L-ornithine + 2-oxoglutarate = N-acetyl-L-glutamate 5-semialdehyde + L-glutamate [RHEA:18049]

Sub-pathway: carbamoyl phosphate from bicarbonate
Step 1 of 1: carbamoyl-phosphate synthase (glutamine-hydrolyzing) (EC 6.3.5.5). Genes: carA (F965_01710, N8WLW1)
  hydrogencarbonate + L-glutamine + 2 ATP + H2O = carbamoyl phosphate + L-glutamate + 2 ADP + phosphate + 2 H(+) [RHEA:18633]
  L-glutamine + H2O = L-glutamate + NH4(+) [RHEA:15889]
Step 1 of 1: carbamoyl-phosphate synthase (glutamine-hydrolyzing) (EC 6.3.5.5); carbamoyl-phosphate synthase (ammonia) (EC 6.3.4.16). Genes: carB (F965_01709, N8WM57)
  hydrogencarbonate + L-glutamine + 2 ATP + H2O = carbamoyl phosphate + L-glutamate + 2 ADP + phosphate + 2 H(+) [RHEA:18633]
  hydrogencarbonate + NH4(+) + 2 ATP = carbamoyl phosphate + 2 ADP + phosphate + 2 H(+) [RHEA:18029]

Sub-pathway: L-arginine from L-ornithine and carbamoyl phosphate
Step 2 of 3: argininosuccinate synthase (EC 6.3.4.5). Genes: argG (F965_02994, N8WIR3)
  L-citrulline + L-aspartate + ATP = 2-(N(omega)-L-arginino)succinate + AMP + diphosphate + H(+) [RHEA:10932]
Step 3 of 3: argininosuccinate lyase (EC 4.3.2.1). Genes: argH (F965_01029, N8Y3Q6)
  2-(N(omega)-L-arginino)succinate = fumarate + L-arginine [RHEA:24020]
